Pathway: Salivary secretion - Physeter macrocephalus (sperm whale)
KEGG pathway pcad04970
Organism: Physeter macrocephalus (sperm whale) (Eukaryotes > Animals > Mammals > Artiodactyla)
Genes are placed on KEGG's reference pathway by orthology. The organism may not use every step.
Class: Organismal Systems > Digestive system

Saliva has manifold functions in maintaining the integrity of the oral tissues, in protecting teeth from caries, in the tasting and ingestion of food, in speech and in the tolerance of tenures, for example. Salivary secretion occurs in response to stimulation by neurotransmitters released from autonomic nerve endings. There are two secretory pathways: protein exocytosis and fluid secretion. Sympathetic stimulation leads to the activation of adenylate cyclase and accumulation of intracellular cAMP. The elevation of cAMP causes the secretion of proteins such as amylase and mucin. In contrast, parasympathetic stimulation activates phospholipase C and causes the elevation of intracellular Ca2+, which leads to fluid secretion; that is, water and ion transport. Ca2+ also induces amylase secretion, but the amount is smaller than that induced by cAMP.

## Interactions and regulation (reference wiring, genes placed by orthology)
* L-Noradrenaline activates ADRB1/ADRB2/ADRB3 and ADRA1A/ADRA1B/ADRA1D.
* ADRB1/ADRB2/ADRB3 activates GNAS/102987258 [GNAS]/102988341 [GNAS].
* GNAS/102987258 [GNAS]/102988341 [GNAS] activates ADCY1 group (ADCY1, ADCY2, ADCY3, ADCY4, ADCY5, ADCY6, ADCY7, ADCY8, ADCY9).
* ADCY1 group activates 3',5'-Cyclic AMP.
* 3',5'-Cyclic AMP activates PRKACB/PRKACA.
* PRKACB/PRKACA acts indirectly on VAMP2.
* ADRA1A/ADRA1B/ADRA1D activates 102979158 [GNAQ].
* 102979158 [GNAQ] activates PLCB3 group (PLCB3, PLCB1, PLCB2, PLCB4).
* PLCB3 group activates Diacylglycerol and D-myo-Inositol 1,4,5-trisphosphate.
* Diacylglycerol activates PRKCA/PRKCB/PRKCG.
* D-myo-Inositol 1,4,5-trisphosphate activates ITPR2/ITPR3.
* Acetylcholine activates CHRM3.
* CHRM3 activates 102979158 [GNAQ].
* Calcium cation activates CALM1 group (CALM1, CALM3, CALML4, 102977506 [CALM], 102988232 [CALM], 102996886 [CALM], 129392645 [CALM]).
* Calcium cation acts indirectly on KCNN4, KCNMA1, BEST2 and AQP5.
* CALM1 group activates NOS1.
* NOS1 activates Nitric oxide.
* Nitric oxide activates GUCY1A2/GUCY1A1/GUCY1B1.
* GUCY1A2/GUCY1A1/GUCY1B1 activates 3',5'-Cyclic GMP.
* 3',5'-Cyclic GMP activates PRKG1/PRKG2.
* PRKG1/PRKG2 activates CD38/BST1.
* CD38/BST1 activates Cyclic ADP-ribose.
* Cyclic ADP-ribose activates RYR3.
* AQP5 changes state to AQP5.

## Genes
* 102984370: pancreatic alpha-amylase isoform X1 [K01176; EC 3.2.1.1]
* CD38 (102981972): ADP-ribosyl cyclase/cyclic ADP-ribose hydrolase 1 [K01242; EC 3.2.2.6, 2.4.99.20]
* FXYD2 (102974454): sodium/potassium-transporting ATPase subunit gamma [K01538]
* 102981487: sodium/potassium-transporting ATPase subunit alpha-2 isoform X2 [K01539; EC 7.2.2.13]
* 102982135: LOW QUALITY PROTEIN: sodium/potassium-transporting ATPase subunit alpha-4 [K01539; EC 7.2.2.13]
* ATP1A1 (102983659): sodium/potassium-transporting ATPase subunit alpha-1 isoform X1 [K01539; EC 7.2.2.13]
* ATP1A3 (102985775): sodium/potassium-transporting ATPase subunit alpha-3 [K01539; EC 7.2.2.13]
* ATP1B3 (102981290): sodium/potassium-transporting ATPase subunit beta-3 [K01540]
* ATP1B2 (102985944): sodium/potassium-transporting ATPase subunit beta-2 [K01540]
* ATP1B1 (102988537): sodium/potassium-transporting ATPase subunit beta-1 isoform X1 [K01540]
* ATP1B4 (102988723): protein ATP1B4 isoform X1 [K01540]
* CALM1 (102976671): calmodulin-1 [K02183]
* 102977506: uncharacterized protein LOC102977506 [K02183]
* 102988232: calmodulin-alpha [K02183]
* CALM3 (102988309): calmodulin-3 [K02183]
* CALML4 (102993731): calmodulin-like protein 4 isoform X1 [K02183]
* 102996886: calmodulin-1-like [K02183]
* 129392645: neo-calmodulin-like [K02183]
* PRKCA (102974888): protein kinase C alpha type [K02677; EC 2.7.11.13]
* CHRM3 (102989459): muscarinic acetylcholine receptor M3 [K04131]
* ADRA1A (102973545): alpha-1A adrenergic receptor isoform X1 [K04135]
* ADRA1B (102979753): alpha-1B adrenergic receptor [K04136]
* ADRA1D (102977492): alpha-1D adrenergic receptor [K04137]
* ADRB1 (112064233): beta-1 adrenergic receptor [K04141]
* ADRB2 (102993945): beta-2 adrenergic receptor isoform X1 [K04142]
* ADRB3 (102995353): LOW QUALITY PROTEIN: beta-3 adrenergic receptor [K04143]
* PRKACB (102981091): cAMP-dependent protein kinase catalytic subunit beta isoform X1 [K04345; EC 2.7.11.11]
* PRKACA (102995361): cAMP-dependent protein kinase catalytic subunit alpha isoform X1 [K04345; EC 2.7.11.11]
* 102987258: guanine nucleotide-binding protein G(s) subunit alpha [K04632]
* 102988341: guanine nucleotide-binding protein G(s) subunit alpha [K04632]
* GNAS (102993267): guanine nucleotide-binding protein G(s) subunit alpha isoform X2 [K04632]
* 102979158: guanine nucleotide-binding protein G(q) subunit alpha [K04634]
* KCNMA1 (102986016): potassium large conductance calcium-activated channel subfamily M alpha member 1 [K04936]
* KCNN4 (102974394): intermediate conductance calcium-activated potassium channel protein 4 [K04945]
* ITPR2 (102984842): inositol 1,4,5-trisphosphate receptor type 2 isoform X1 [K04959]
* ITPR3 (102992034): inositol 1,4,5-trisphosphate receptor type 3 isoform X1 [K04960]
* RYR3 (102995725): ryanodine receptor 3 isoform X6 [K04963]
* SLC9A1 (102979091): sodium/hydrogen exchanger 1 [K05742]
* ATP2B4 (102974975): plasma membrane calcium-transporting ATPase 4 isoform X1 [K05850; EC 7.2.2.10]
* ATP2B3 (102989311): plasma membrane calcium-transporting ATPase 3 isoform X1 [K05850; EC 7.2.2.10]
* ATP2B1 (102993901): plasma membrane calcium-transporting ATPase 1 isoform X2 [K05850; EC 7.2.2.10]
* PLCB3 (102974165): 1-phosphatidylinositol 4,5-bisphosphate phosphodiesterase beta-3 [K05858; EC 3.1.4.11]
* PLCB1 (102983015): 1-phosphatidylinositol 4,5-bisphosphate phosphodiesterase beta-1 isoform X1 [K05858; EC 3.1.4.11]
* PLCB2 (102985636): 1-phosphatidylinositol 4,5-bisphosphate phosphodiesterase beta-2 [K05858; EC 3.1.4.11]
* PLCB4 (102995357): 1-phosphatidylinositol 4,5-bisphosphate phosphodiesterase beta-4 isoform X2 [K05858; EC 3.1.4.11]
* PRKG1 (102991499): cGMP-dependent protein kinase 1 isoform X1 [K07376; EC 2.7.11.12]
* ADCY1 (102981199): adenylate cyclase type 1 [K08041; EC 4.6.1.1]
* ADCY2 (102991224): adenylate cyclase type 2 [K08042; EC 4.6.1.1]
* ADCY3 (102989136): adenylate cyclase type 3 isoform X3 [K08043; EC 4.6.1.1]
* ADCY4 (102985820): adenylate cyclase type 4 isoform X1 [K08044; EC 4.6.1.1]
* ADCY5 (102983319): adenylate cyclase type 5 [K08045; EC 4.6.1.1]
* ADCY6 (102986152): adenylate cyclase type 6 isoform X1 [K08046; EC 4.6.1.1]
* ADCY7 (102985075): adenylate cyclase type 7 isoform X4 [K08047; EC 4.6.1.1]
* ADCY8 (102975211): adenylate cyclase type 8 [K08048; EC 4.6.1.1]
* ADCY9 (102995803): adenylate cyclase type 9 [K08049; EC 4.6.1.1]
* AQP5 (102975436): aquaporin-5 [K09867]
* SLC12A2 (102991629): solute carrier family 12 member 2 isoform X1 [K10951]
* GUCY1A2 (102978888): guanylate cyclase soluble subunit alpha-2 [K12318; EC 4.6.1.2]
* GUCY1A1 (102994352): guanylate cyclase soluble subunit alpha-1 isoform X2 [K12318; EC 4.6.1.2]
* GUCY1B1 (102994635): guanylate cyclase soluble subunit beta-1 isoform X1 [K12319; EC 4.6.1.2]
* LPO (102981800): lactoperoxidase [K12550; EC 1.11.1.7]
* NOS1 (102991967): nitric oxide synthase, brain [K13240; EC 1.14.13.39]
* VAMP2 (102977242): vesicle-associated membrane protein 2 [K13504]
* SLC4A2 (102987296): anion exchange protein 2 isoform X4 [K13855]
* BEST2 (102976775): bestrophin-2 [K13879]
* 102994383: cystatin-C [K13899]
* MUC5B (102976689): mucin-5B [K13908]
* MUC5AC (102982057): mucin-5AC [K13908]
* DMBT1 (102995967): deleted in malignant brain tumors 1 protein [K13912]
* LYZ (102996399): lysozyme C isoform X1 [K13915; EC 3.2.1.17]
* 102973523: protegrin-5-like [K13916]
* 102973809: LOW QUALITY PROTEIN: cathelicidin-1-like [K13916]
* 102992994: cathelicidin-5-like [K13916]
* 102993821: LOW QUALITY PROTEIN: uncharacterized protein LOC102993821 [K13916]
* 112064927: antibacterial protein PR-39-like [K13916]
* BST1 (102982819): ADP-ribosyl cyclase/cyclic ADP-ribose hydrolase 2 isoform X1 [K18152; EC 3.2.2.6, 2.4.99.20]
* PRKG2 (102985621): cGMP-dependent protein kinase 2 isoform X1 [K19477; EC 2.7.11.12]
* PRKCB (102974383): protein kinase C beta type [K19662; EC 2.7.11.13]
* PRKCG (102983841): protein kinase C gamma type [K19663; EC 2.7.11.13]
